One subsystem of AGORA2 Paeniclostridium sordellii UMC4404, a genome-scale metabolic model of Paeniclostridium sordellii UMC4404, version 2.01: 29 reactions and 27 genes.
Reactions are grouped by the subsystem they have in other AGORA2 strains.

1. 6-phospho-beta-glucosidase, EC 3.2.1.86
   Water + Salicin 6-phosphate => 2-(Hydroxymethyl)phenol + D-Glucose 6-phosphate  (cytoplasm)
   Genes: Paeniclostridium_sordellii_UMC4404__.RAST.CDS.101 or Paeniclostridium_sordellii_UMC4404__.RAST.CDS.3326

2. alpha-D-Glucose 6-phosphate ketol-isomerase, EC 5.3.1.9
   D-Glucose 6-phosphate <=> beta-D-glucose 6-phosphate  (cytoplasm)
   Genes: Paeniclostridium_sordellii_UMC4404__.RAST.CDS.2851

3. beta-D-Glucose 6-phosphate ketol-isomerase, EC 5.3.1.9
   beta-D-glucose 6-phosphate <=> D-Fructose 6-phosphate  (cytoplasm)
   Genes: Paeniclostridium_sordellii_UMC4404__.RAST.CDS.2851

4. Phosphofructokinase, EC 2.7.1.11
   ATP + D-Fructose 6-phosphate => ADP + D-Fructose 1,6-bisphosphate + proton  (cytoplasm)
   Genes: Paeniclostridium_sordellii_UMC4404__.RAST.CDS.2879

5. Fructose-Bisphosphate Aldolase, EC 4.1.2.13
   D-Fructose 1,6-bisphosphate <=> Dihydroxyacetone phosphate + Glyceraldehyde 3-phosphate  (cytoplasm)
   Genes: Paeniclostridium_sordellii_UMC4404__.RAST.CDS.3037

6. Triose-Phosphate Isomerase, EC 5.3.1.1
   Dihydroxyacetone phosphate <=> Glyceraldehyde 3-phosphate  (cytoplasm)
   Genes: Paeniclostridium_sordellii_UMC4404__.RAST.CDS.2798

7. Glyceraldehyde-3-Phosphate Dehydrogenase, EC 1.2.1.12, 1.2.1.59
   Glyceraldehyde 3-phosphate + Nicotinamide adenine dinucleotide + hydrogenphosphate <=> 3-Phospho-D-glyceroyl phosphate + proton + Nicotinamide adenine dinucleotide - reduced  (cytoplasm)
   Genes: Paeniclostridium_sordellii_UMC4404__.RAST.CDS.930 or Paeniclostridium_sordellii_UMC4404__.RAST.CDS.2800

8. Phosphoglycerate Kinase, EC 2.7.2.3
   3-Phospho-D-glycerate + ATP <=> 3-Phospho-D-glyceroyl phosphate + ADP  (cytoplasm)
   Genes: Paeniclostridium_sordellii_UMC4404__.RAST.CDS.2799

9. Fructose-Bisphosphatase, EC 3.1.3.11
   D-Fructose 1,6-bisphosphate + Water => D-Fructose 6-phosphate + hydrogenphosphate  (cytoplasm)
   Genes: Paeniclostridium_sordellii_UMC4404__.RAST.CDS.3455 or Paeniclostridium_sordellii_UMC4404__.RAST.CDS.1013

10. Glucose-6-Phosphate Isomerase, EC 5.3.1.9
   D-Glucose 6-phosphate <=> D-Fructose 6-phosphate  (cytoplasm)
   Genes: Paeniclostridium_sordellii_UMC4404__.RAST.CDS.2851

11. Phosphoglucomutase, EC 5.4.2.2, 5.4.2.5, 5.4.2.8
   D-Glucose 1-phosphate <=> D-Glucose 6-phosphate  (cytoplasm)

12. Salicin 6 phosphate glucohydrolase, EC 3.2.1.86
   Water + Salicin 6-phosphate => 2-(Hydroxymethyl)phenol + beta-D-glucose 6-phosphate  (cytoplasm)
   Genes: Paeniclostridium_sordellii_UMC4404__.RAST.CDS.3326 or Paeniclostridium_sordellii_UMC4404__.RAST.CDS.101

13. Arbutin 6-phosphate glucohydrolase, EC 3.2.1.86
   Arbutin 6-phosphate + Water => D-Glucose 6-phosphate + Hydroquinone  (cytoplasm)
   Genes: Paeniclostridium_sordellii_UMC4404__.RAST.CDS.101 or Paeniclostridium_sordellii_UMC4404__.RAST.CDS.3326

14. Arbutin 6-phosphate glucohydrolase, EC 3.2.1.86
   Arbutin 6-phosphate + Water => beta-D-glucose 6-phosphate + Hydroquinone  (cytoplasm)
   Genes: Paeniclostridium_sordellii_UMC4404__.RAST.CDS.101 or Paeniclostridium_sordellii_UMC4404__.RAST.CDS.3326

15. alcohol dehydrogenase (ethanol), EC 1.1.1.1, 1.1.1.71
   Ethanol + Nicotinamide adenine dinucleotide <=> Acetaldehyde + proton + Nicotinamide adenine dinucleotide - reduced  (cytoplasm)
   Genes: Paeniclostridium_sordellii_UMC4404__.RAST.CDS.1821 or Paeniclostridium_sordellii_UMC4404__.RAST.CDS.3059

16. Aldehyde Dehydrogenase (Acetaldehyde, NAD), EC 1.2.1.3, 1.2.1.5
   Acetaldehyde + Water + Nicotinamide adenine dinucleotide => Acetate + 2 proton + Nicotinamide adenine dinucleotide - reduced  (cytoplasm)
   Genes: Paeniclostridium_sordellii_UMC4404__.RAST.CDS.450

17. Acetyl Coenzyme A Synthetase, EC 6.2.1.1
   Acetate + ATP + Coenzyme A => Acetyl-CoA + AMP + Diphosphate  (cytoplasm)

18. 6-phospho-beta-glucosidase, EC 3.2.1.86
   6-Phospho-beta-D-glucosyl-(1,4)-D-glucose + Water => D-Glucose 6-phosphate + D-glucose  (cytoplasm)
   Genes: Paeniclostridium_sordellii_UMC4404__.RAST.CDS.3326 or Paeniclostridium_sordellii_UMC4404__.RAST.CDS.101

19. aldose 1-epimerase (glucose), reversible, EC 5.1.3.3
   beta D-glucose <=> D-glucose  (cytoplasm)
   Genes: Paeniclostridium_sordellii_UMC4404__.RAST.CDS.1619

20. Enolase, EC 4.2.1.11
   D-Glycerate 2-phosphate <=> Water + Phosphoenolpyruvate  (cytoplasm)
   Genes: Paeniclostridium_sordellii_UMC4404__.RAST.CDS.2796

21. Pyruvate Kinase, EC 2.7.1.40
   ADP + proton + Phosphoenolpyruvate => ATP + Pyruvate  (cytoplasm)
   Genes: Paeniclostridium_sordellii_UMC4404__.RAST.CDS.2878

22. L-Lactate Dehydrogenase, EC 1.1.1.27
   L-lactate + Nicotinamide adenine dinucleotide <=> proton + Nicotinamide adenine dinucleotide - reduced + Pyruvate  (cytoplasm)
   Genes: Paeniclostridium_sordellii_UMC4404__.RAST.CDS.2739 or Paeniclostridium_sordellii_UMC4404__.RAST.CDS.1611

23. Pyruvate,phosphate dikinase., EC 2.7.9.1
   ATP + hydrogenphosphate + Pyruvate => AMP + proton + Phosphoenolpyruvate + Diphosphate  (cytoplasm)
   Genes: Paeniclostridium_sordellii_UMC4404__.RAST.CDS.294

24. fructose-1-phosphate kinase, EC 2.7.1.56
   ATP + D-Fructose 1-phosphate => ADP + D-Fructose 1,6-bisphosphate + proton  (cytoplasm)
   Genes: Paeniclostridium_sordellii_UMC4404__.RAST.CDS.870 and Paeniclostridium_sordellii_UMC4404__.RAST.CDS.961

25. glucose-1-phosphate adenylyltransferase, EC 2.7.7.27
   ATP + D-Glucose 1-phosphate + proton => ADP alpha-D-glucoside(2-) + Diphosphate  (cytoplasm)
   Genes: Paeniclostridium_sordellii_UMC4404__.RAST.CDS.3105 and Paeniclostridium_sordellii_UMC4404__.RAST.CDS.3104

26. pyruvate dehydrogenase (dihydrolipoamide dehydrogenase), EC 1.8.1.4
   dihydrolipoamide + Nicotinamide adenine dinucleotide => proton + lipoamide + Nicotinamide adenine dinucleotide - reduced  (cytoplasm)
   Genes: Paeniclostridium_sordellii_UMC4404__.RAST.CDS.2981

27. Phosphofructokinase, EC 2.7.1.11
   ATP + D-Tagatose 6-phosphate => ADP + proton + D-Tagatose 1,6-biphosphate  (cytoplasm)
   Genes: (Paeniclostridium_sordellii_UMC4404__.RAST.CDS.870 and Paeniclostridium_sordellii_UMC4404__.RAST.CDS.961) or Paeniclostridium_sordellii_UMC4404__.RAST.CDS.2879

28. Phosphoglycerate Mutase, EC 5.4.2.1, 5.4.2.11, 5.4.2.12
   D-Glycerate 2-phosphate <=> 3-Phospho-D-glycerate  (cytoplasm)
   Genes: Paeniclostridium_sordellii_UMC4404__.RAST.CDS.1506 or Paeniclostridium_sordellii_UMC4404__.RAST.CDS.2797

29. D-Glyceraldehyde:NAD+ Oxidoreductase Ec:1.2.1.3
   D-Glyceraldehyde + Water + Nicotinamide adenine dinucleotide <=> D-glycerate + 2 proton + Nicotinamide adenine dinucleotide - reduced  (cytoplasm)
   Genes: Paeniclostridium_sordellii_UMC4404__.RAST.CDS.450

Genes: Paeniclostridium_sordellii_UMC4404__.RAST.CDS.101, Paeniclostridium_sordellii_UMC4404__.RAST.CDS.3326, Paeniclostridium_sordellii_UMC4404__.RAST.CDS.1821, Paeniclostridium_sordellii_UMC4404__.RAST.CDS.3059, Paeniclostridium_sordellii_UMC4404__.RAST.CDS.450, Paeniclostridium_sordellii_UMC4404__.RAST.CDS.2796, Paeniclostridium_sordellii_UMC4404__.RAST.CDS.3037, Paeniclostridium_sordellii_UMC4404__.RAST.CDS.3455, Paeniclostridium_sordellii_UMC4404__.RAST.CDS.1013, Paeniclostridium_sordellii_UMC4404__.RAST.CDS.870, Paeniclostridium_sordellii_UMC4404__.RAST.CDS.961, Paeniclostridium_sordellii_UMC4404__.RAST.CDS.2851, Paeniclostridium_sordellii_UMC4404__.RAST.CDS.1619, Paeniclostridium_sordellii_UMC4404__.RAST.CDS.930, Paeniclostridium_sordellii_UMC4404__.RAST.CDS.2800, Paeniclostridium_sordellii_UMC4404__.RAST.CDS.3105, Paeniclostridium_sordellii_UMC4404__.RAST.CDS.3104, Paeniclostridium_sordellii_UMC4404__.RAST.CDS.2739, Paeniclostridium_sordellii_UMC4404__.RAST.CDS.1611, Paeniclostridium_sordellii_UMC4404__.RAST.CDS.2981, Paeniclostridium_sordellii_UMC4404__.RAST.CDS.2879, Paeniclostridium_sordellii_UMC4404__.RAST.CDS.2799, Paeniclostridium_sordellii_UMC4404__.RAST.CDS.1506, Paeniclostridium_sordellii_UMC4404__.RAST.CDS.2797, Paeniclostridium_sordellii_UMC4404__.RAST.CDS.294, Paeniclostridium_sordellii_UMC4404__.RAST.CDS.2878, Paeniclostridium_sordellii_UMC4404__.RAST.CDS.2798

Subsystem: Glycolysis/gluconeogenesis